Organism: Lactuca sativa
Source: MapMan bin assignment (PLAZA 5.0)

Genes assigned to this bin (10):
Lsat_1_v5_gn_8_59861, Lsat_1_v5_gn_6_107681, Lsat_1_v5_gn_6_115300, Lsat_1_v5_gn_4_106401, Lsat_1_v5_gn_6_19360, Lsat_1_v5_gn_1_44140, Lsat_1_v5_gn_7_75721, Lsat_1_v5_gn_1_114900, Lsat_1_v5_gn_1_54041, Lsat_1_v5_gn_5_102281

MapMan bin: Protein translocation > nucleus > nucleocytoplasmic transport > cargo receptor activities > import karyopherin (IMPA)
Identifier: 23.5.1.2.1
Parent bin: Protein translocation > nucleus > nucleocytoplasmic transport > cargo receptor activities
